Organism: Homo sapiens
Modification: phosphorylation
Evidence: text mining, prediction, high-throughput screens or automatic expansion of pathway diagrams; not curated as such by hand; the effect may be indirect

Proteins and sites reported downstream:
BCL2: Ser70 [REACH; PMID 35183115]
CHUK: Ser176 [REACH; PMID 31300317]; Ser180 [REACH; PMID 31300317]; Ser536 [REACH; PMID 31300317]
GSK3B: Ser9 [REACH, Sparser; PMID 26638989]
NFKBIA: Ser32 [REACH; PMID 31300317]
RELA: Ser276 [Sparser; PMID 19828731]; Ser536 [REACH, Sparser; PMID 23266528, 25647268]
STAT1: Ser727 [REACH, Sparser; PMID 15585657, 30275408]
STAT3: Tyr705 [Sparser; PMID 32527985]; Ser727 [Sparser; PMID 27447722]

Upstream protein: TNFSF11
Protein name: Tumor necrosis factor ligand superfamily member 11